Organism: Salinibacter ruber DSM 13855. Proteins placed by automatic annotation (unreviewed entries).

Sub-pathway: CTP from cytidine
Step 1 of 3: uridine/cytidine kinase (EC 2.7.1.48). Genes: udk (SRU_0527, Q2S561)
  uridine + ATP = UMP + ADP + H(+) [RHEA:16825]
  cytidine + ATP = CMP + ADP + H(+) [RHEA:24674]

Pathway: CTP biosynthesis via salvage pathway (pyrimidine metabolism) in Salinibacter ruber DSM 13855.
